# Protein homeostasis > ubiquitin-proteasome system > N-degron pathways > Pro/N-degron pathway > GID ubiquitination complex > ubiquitin-conjugating component GID3

Organism: Calamus simplicifolius
Source: MapMan bin assignment (PLAZA 5.0)

Genes assigned to this bin (5):
CALSI_Maker00004722, CALSI_Maker00009708, CALSI_Maker00032146, CALSI_Maker00039932, CALSI_Maker00046591

Identifier: 19.2.1.3.1.3
Parent bin: Protein homeostasis > ubiquitin-proteasome system > N-degron pathways > Pro/N-degron pathway > GID ubiquitination complex
